One subsystem of Gut microbiome atlas model msp_0509, a genome-scale metabolic model of Evtepia gabavorus (metagenomic species pangenome msp_0509): 11 reactions.
The model file names no subsystems; reactions are grouped by the subsystem or pathway that their identifiers have in BiGG, VMH, KEGG or MetaCyc, so a group may be only a fragment of its pathway.

1. (S)-Malate:NADP+ oxidoreductase(oxaloacetate-decarboxylating), EC 1.1.1.38, 1.1.1.39, 1.1.1.40, 4.1.1.3
   NAD + L-Malate ⇌ NADH + CO2 + Pyruvate  (cytosol)

2. Acetyl-CoA:formate C-acetyltransferase, EC 2.3.1.54
   CoA + Pyruvate → Acetyl-CoA + Formate  (cytosol)

3. Acetyl-CoA hydrolase, EC 3.1.2.1
   H2O + Acetyl-CoA → CoA + Acetate + H+  (cytosol)

4. Acetyl-CoA:propanoate CoA-transferase, EC 2.8.3.1
   Acetyl-CoA + Propionate ⇌ Acetate + Propionyl-CoA  (cytosol)

5. (S)-Malate:NADP+ oxidoreductase(oxaloacetate-decarboxylating), EC 1.1.1.38, 1.1.1.39, 1.1.1.40, 4.1.1.3
   NADP + L-Malate ⇌ NADPH + CO2 + Pyruvate  (cytosol)

6. Oxaloacetate carboxy-lyase, EC 4.1.1.3
   Oxaloacetate + H+ → CO2 + Pyruvate  (cytosol)

7. Acetyl adenylate:CoA ligase (AMP-forming), EC 6.2.1.1
   CoA + Acetyl adenylate → AMP + Acetyl-CoA  (cytosol)

8. Acetate:CoA ligase (AMP-forming), EC 6.2.1.1
   PPi + Acetyl adenylate → ATP + Acetate + H+  (cytosol)

9. S-(2-Hydroxyacyl)glutathione hydrolase, EC 3.1.2.6
   H2O + (R)-S-Lactoylglutathione → GSH + H+ + D-Lactate  (cytosol)

10. NTP:pyruvate O2-phosphotransferase, EC 2.7.1.40
   Phosphoenolpyruvate + NDP → Pyruvate + NTP  (cytosol)

11. (R)-S-Lactoylglutathione methylglyoxal-lyase (isomerizing), EC 4.4.1.5
   (R)-S-Lactoylglutathione → GSH + 2-Oxopropanal  (cytosol)

Subsystem: Pyruvate metabolism